AMP biosynthesis via de novo pathway in Sulfuriferula plumbiphila

Class: Purine metabolism. Proteins placed by automatic annotation (unreviewed entries).

Sub-pathway: AMP from IMP
Step 1 of 2: adenylosuccinate synthase (EC 6.3.4.4). Genes: purA (TPL01_09100, A0A512L5P2)
  IMP + L-aspartate + GTP = N(6)-(1,2-dicarboxyethyl)-AMP + GDP + phosphate + 2 H(+) [RHEA:15753]
Step 2 of 2: adenylosuccinate lyase (EC 4.3.2.2). Genes: TPL01_14410 (A0A512L745)
  N(6)-(1,2-dicarboxyethyl)-AMP = fumarate + AMP [RHEA:16853]
  (2S)-2-[5-amino-1-(5-phospho-beta-D-ribosyl)imidazole-4-carboxamido]succinate = 5-amino-1-(5-phospho-beta-D-ribosyl)imidazole-4-carboxamide + fumarate [RHEA:23920]
